EMBL GEMs Methylobacterium gossipiicola Gh 105: Citric Acid Cycle
Organism: Methylobacterium gossipiicola Gh 105
10 reactions and 11 genes.
The model file names no subsystems; reactions are grouped by the subsystem or pathway that their identifiers have in BiGG, VMH, KEGG or MetaCyc, so a group may be only a fragment of its pathway.

reaction | equation | compartment | EC | gene rule | PMID
AKGDb: Oxoglutarate dehydrogenase (dihydrolipoamide S-succinyltransferase) | CoA + S Succinyldihydrolipoamide -> Succinyl-CoA + Dihydrolipoamide | cytosol | 2.3.1.61 | WP_091974427.1 | -
SUCOAS: Succinyl-CoA synthetase (ADP-forming) | ATP + CoA + Succinate <-> ADP + Phosphate + Succinyl-CoA | cytosol | 6.2.1.5 | (WP_091967843.1 and WP_091974432.1) or (WP_091974430.1 and WP_091974432.1) | -
FUM: Fumarase | Fumarate + H2O <-> L-Malate | cytosol | 4.2.1.2 | WP_091974744.1 | -
MDH: Malate dehydrogenase | L-Malate + NAD+ <-> H+ + NADH + Oxaloacetate | cytosol | 1.1.1.37 | WP_091974434.1 | -
CS: Citrate synthase | Acetyl-CoA + H2O + Oxaloacetate -> Citrate + CoA + H+ | cytosol | 2.3.3.3 | WP_091969850.1 | -
ACONT: Aconitase | Citrate <-> Isocitrate | cytosol | 4.2.1.3 | WP_091971076.1 | -
ACONTb: Aconitase (half-reaction B, Isocitrate hydro-lyase) | Cis-Aconitate + H2O <-> Isocitrate | cytosol | 4.2.1.3 | WP_091971076.1 | -
ICDHyr: Isocitrate dehydrogenase (NADP) | Isocitrate + NADP+ <-> 2-Oxoglutarate + CO2 + NADPH | cytosol | 1.1.1.42 | WP_091968133.1 | -
AKGDH: 2-Oxogluterate dehydrogenase | 2-Oxoglutarate + CoA + NAD+ -> CO2 + NADH + Succinyl-CoA | cytosol | 2.3.1.61 | WP_091969207.1 and WP_091974427.1 and WP_091974486.1 | -
ACONTa: Aconitase (half-reaction A, Citrate hydro-lyase) | Citrate <-> Cis-Aconitate + H2O | cytosol | 4.2.1.3 | WP_091971076.1 | -